Gut microbiome atlas model msp_0547: Pentose phosphate pathway
Organism: unclassified Prevotellaceae (metagenomic species pangenome msp_0547)
15 reactions.
The model file names no subsystems; reactions are grouped by the subsystem or pathway that their identifiers have in BiGG, VMH, KEGG or MetaCyc, so a group may be only a fragment of its pathway.

reaction | equation | compartment | EC | gene rule | PMID
rxn00772: ATP:D-ribose 5-phosphotransferase | ATP + D-Ribose -> ADP + ribose-5-phosphate | cytosol | 2.7.1.15 | - | -
rxn00770: ATP:D-ribose-5-phosphate pyrophosphotransferase | ATP + ribose-5-phosphate -> AMP + PRPP | cytosol | 2.7.6.1 | - | -
rxn00777: D-Ribose-5-phosphate ketol-isomerase | ribose-5-phosphate <-> D-Ribulose5-phosphate | cytosol | 5.3.1.6 | - | -
rxn01116: D-Ribulose-5-phosphate 3-epimerase | D-Ribulose5-phosphate <-> D-Xylulose5-phosphate | cytosol | 5.1.3.1 | - | -
rxn00778: D-Ribose 1,5-phosphomutase | Ribose 1-phosphate <-> ribose-5-phosphate | cytosol | 5.4.2.2, 5.4.2.7 | - | -
rxn00784: 2-Deoxy-D-ribose-5-phosphate acetaldehyde-lyase | deoxyribose-5-phosphate <-> Acetaldehyde + Glyceraldehyde3-phosphate | cytosol | 4.1.2.4 | - | -
rxn01200: Sedoheptulose-7-phosphate:D-glyceraldehyde-3-phosphate | Glyceraldehyde3-phosphate + Sedoheptulose7-phosphate -> ribose-5-phosphate + D-Xylulose5-phosphate | cytosol | 2.2.1.1 | - | -
rxn01333: Sedoheptulose-7-phosphate:D-glyceraldehyde-3-phosphate | Glyceraldehyde3-phosphate + Sedoheptulose7-phosphate <-> D-fructose-6-phosphate + D-Erythrose4-phosphate | cytosol | 2.2.1.2 | - | -
rxn03884: 2-dehydro-3-deoxy-D-gluconate-6-phosphate | 2-Keto-3-deoxy-6-phosphogluconate <-> Pyruvate + Glyceraldehyde3-phosphate | cytosol | 4.1.2.14 | - | -
rxn01123: ATP:2-dehydro-3-deoxy-D-gluconate 6-phosphotransferase | ATP + 2-keto-3-deoxygluconate -> ADP + 2-Keto-3-deoxy-6-phosphogluconate | cytosol | 2.7.1.45 | - | -
rxn01277: D-gluconate:NADP+ oxidoreductase | NADPH + H+ + 2-Dehydro-D-gluconate -> NADP + GLCN | cytosol | 1.1.1.215 | - | -
rxn01476: 6-Phospho-D-glucono-1,5-lactone lactonohydrolase | H2O + 6-phospho-D-glucono-1-5-lactone -> H+ + 6-Phospho-D-gluconate | cytosol | 3.1.1.31 | - | -
rxn01987: Deoxyribokinase | ADP + deoxyribose-5-phosphate <-> ATP + Thyminose | cytosol | 2.7.1.15 | - | -
rxn07122: D-glucose:ubiquinone oxidoreductase | D-Glucose + Q -> Gluconolactone + QH2 | cytosol | 1.1.5.2 | - | -
rxn08647: glycerate kinase | ATP + Glycerate -> ADP + 2-Phospho-D-glycerate | cytosol | 2.7.1.31 | - | -